Lysine degradation - Deinococcus gobiensis
KEGG pathway dgo00310
Organism: Deinococcus gobiensis (Prokaryotes > Bacteria > Deinococcota > Deinococcus)
The steps and any description are KEGG's general ones. This genome's genes are matched to them by orthology.
Class: Metabolism > Amino acid metabolism

Reactions:
- 5-Oxopentanoate <=> Glutarate. 5-Oxopentanoate + NAD+ + H2O <=> Glutarate + NADH + H+ (R02401, EC 1.2.1.20). Catalysed by succinate-semialdehyde dehydrogenase / glutarate-semialdehyde dehydrogenase: DGo_CA0620.
- Glutaryl-CoA => Crotonoyl-CoA. Glutaryl-CoA + Electron-transferring flavoprotein <=> Crotonoyl-CoA + Reduced electron-transferring flavoprotein + CO2 (R02488, EC 1.3.8.6). Catalysed by glutaryl-CoA dehydrogenase: DGo_CA0055, gcdH (DGo_CA1329).
- Acetoacetyl-CoA => Acetyl-CoA. 2 Acetyl-CoA <=> CoA + Acetoacetyl-CoA (R00238, EC 2.3.1.9). Catalysed by acetyl-CoA C-acetyltransferase: atoB (DGo_CA1206), thl (DGo_CA2275).
- [Dihydrolipoyllysine-residue succinyltransferase] S-glutaryldihydrolipoyllysine => Glutaryl-CoA. Glutaryl-CoA + Enzyme N6-(dihydrolipoyl)lysine <=> CoA + [Dihydrolipoyllysine-residue succinyltransferase] S-glutaryldihydrolipoyllysine (R02571, EC 2.3.1.61). Catalysed by 2-oxoglutarate dehydrogenase E2 component (dihydrolipoamide succinyltransferase): sucB (DGo_CA0118).
- Enzyme N6-(dihydrolipoyl)lysine => Enzyme N6-(lipoyl)lysine. Enzyme N6-(dihydrolipoyl)lysine + NAD+ <=> Enzyme N6-(lipoyl)lysine + NADH + H+ (R07618, EC 1.8.1.4). Catalysed by dihydrolipoyl dehydrogenase: DGo_CA0210, lpdA (DGo_CA0358).
- L-Lysine <=> (3S)-3,6-Diaminohexanoate (R00461, EC 5.4.3.2). Catalysed by lysine 2,3-aminomutase: DGo_CA2025.
